AGORA2 Dorea formicigenerans ERR2230157: Fatty acid oxidation
Organism: Dorea formicigenerans ERR2230157
3 reactions and 4 genes.

reaction | equation | compartment | EC | gene rule | PMID
Acetyl Coenzyme A Carboxylase | Acetyl-CoA + ATP + Bicarbonate => ADP + proton + Malonyl-CoA + hydrogenphosphate | cytosol | 6.4.1.2 | ERR2230157.contigs.RAST.CDS.2838 | -
Malonyl Coenzyme A-Acp Transacylase | acyl carrier protein + Malonyl-CoA <=> Coenzyme A + Malonyl-[acyl-carrier protein] | cytosol | 2.3.1.85 | ERR2230157.contigs.RAST.CDS.1034 | -
Acetyl Coenzyme A Acp Transacylase | acyl carrier protein + Acetyl-CoA <=> Acetyl-ACP + Coenzyme A | cytosol | 2.3.1.38 | ERR2230157.contigs.RAST.CDS.1037 and ERR2230157.contigs.RAST.CDS.1032 | -